A KEGG organism pathway
Organism: Terrihabitans soli (Prokaryotes > Bacteria > Alphaproteobacteria > Terrihabitans)
Genes are placed on KEGG's reference pathway by orthology. The organism may not use every step.

[Reactions]
4-Methylcatechol => 2-Hydroxy-5-methyl-cis,cis-muconic semialdehyde. 4-Methylcatechol + Oxygen <=> 2-Hydroxy-5-methyl-cis,cis-muconic semialdehyde (R05295, EC 1.13.11.2). Catalysed by catechol 2,3-dioxygenase: IZ6_17430.
2,3-Dihydroxytoluene => 2-Hydroxy-6-keto-2,4-heptadienoate. 2,3-Dihydroxytoluene + Oxygen <=> 2-Hydroxy-6-keto-2,4-heptadienoate (R04089, EC 1.13.11.2). Catalysed by catechol 2,3-dioxygenase: IZ6_17430.

Name of this pathway: Xylene degradation - Terrihabitans soli
KEGG pathway tso00622
Class: Metabolism > Xenobiotics biodegradation and metabolism
